244292.6 (emmamglass/ProbioticsAndWomensHealth): Styrene degradation
Organism: Mycobacterium nebraskense
6 reactions and 17 genes.
The model file names no subsystems; reactions are grouped by the subsystem or pathway that their identifiers have in BiGG, VMH, KEGG or MetaCyc, so a group may be only a fragment of its pathway.
Identifiers like svc:STVA_42970 are KEGG genes, often of other species, which seem to stand in for this genome's matching genes.

1. rxn03704, EC 1.13.11.2
   3-Vinylcatechol + O2 → 2-Hydroxy-6-oxoocta-2,4,7-trienoate + H+  (cytosol)
   Genes: svc:STVA_42970 or fam:OYT1_ch0909 or reu:Reut_B5807 or hsn:DV733_07905

2. 2-Hydroxy-6-oxoocta-2,4,7-trienoate formylhydrolase, EC 3.7.1.9
   2-Hydroxy-6-oxoocta-2,4,7-trienoate + H2O → Acrylate + Oxopent-4-enoate + H+  (cytosol)
   Genes: vma:VAB18032_17465 or fla:SY85_23985 or mid:MIP_01280

3. rxn03799, EC 2.8.3.12
   Acetyl-CoA + Acrylate ⇌ Acetate + Acrylyl-CoA  (cytosol)
   Genes: mao:MAP4_3352 or sini:GT972_08450

4. 2-phenylacetamide hydro-lyase (nitrile-forming), EC 4.2.1.84
   Benzyl cyanide + H2O ⇌ 2-Phenylacetamide  (cytosol)
   Genes: tmo:TMO_0454 or shy:SHJG_0832

5. Nitrile hydratase, EC 4.2.1.84
   Vinyl cyanide + H2O ⇌ Acrylamide  (cytosol)
   Genes: tmo:TMO_0454 or shy:SHJG_0832

6. Acrylamidase, EC 3.5.1.4
   Acrylamide + H2O → NH3 + Acrylate  (cytosol)
   Genes: mpa:MAP_2143 or mkn:MKAN_11480 or lagg:B0E33_10030 or mter:4434518_00480 or mpa:MAP_2954c or mchi:AN480_07575

Genes: svc:STVA_42970, fam:OYT1_ch0909, reu:Reut_B5807, hsn:DV733_07905, vma:VAB18032_17465, fla:SY85_23985, mid:MIP_01280, mao:MAP4_3352, sini:GT972_08450, mpa:MAP_2143, mkn:MKAN_11480, lagg:B0E33_10030, mter:4434518_00480, mpa:MAP_2954c, mchi:AN480_07575, tmo:TMO_0454, shy:SHJG_0832